One subsystem of AGORA2 Paenibacillus phocaensis DSM 101777, a genome-scale metabolic model of Paenibacillus phocaensis DSM 101777, version 2.01: 5 reactions and 9 genes.
Reactions are grouped by the subsystem they have in other AGORA2 strains.

1. arabinotriose arabinosidase, EC 3.2.1.55
   Arabinotriose + 2 H2O → 3 L-arabinose  (extracellular)
   Genes: BN3795_RS18910 or BN3795_RS09870

2. a-galactosidase (melibiose), EC 3.2.1.22
   H2O + Melibiose → D-Galactose + D-glucose  (cytoplasm)
   Genes: BN3795_RS06865 or BN3795_RS18235 or BN3795_RS11185 or BN3795_RS23055 or BN3795_RS19015 or BN3795_RS19120

3. a-galactosidase (stachyose), EC 3.2.1.22
   H2O + Stachyose ⇌ D-Galactose + Raffinose  (cytoplasm)
   Genes: BN3795_RS19120 or BN3795_RS23055 or BN3795_RS19015 or BN3795_RS11185 or BN3795_RS18235 or BN3795_RS06865

4. Raffinose galactohydrolase, EC 3.2.1.22
   H2O + Raffinose → D-Galactose + Sucrose  (cytoplasm)
   Genes: BN3795_RS06865 or BN3795_RS11185 or BN3795_RS18235 or BN3795_RS19120 or BN3795_RS19015 or BN3795_RS23055

5. sucrose hydrolyzing enzyme, EC 3.2.1.26
   H2O + Sucrose → D-Fructose + D-glucose  (cytoplasm)
   Genes: BN3795_RS11165

Subsystem: Plant polysaccharide degradation